Organism: Streptomonospora litoralis. Proteins placed by automatic annotation (unreviewed entries).

Other members. Genes: efp (EKD16_10445, A0A4P6Q080)

Pathway: polypeptide chain elongation (protein biosynthesis) in Streptomonospora litoralis.
